One subsystem of 2003188.3 (emmamglass/ProbioticsAndWomensHealth), a genome-scale metabolic model of Parolsenella catena: 6 reactions and 4 genes.
The model file names no subsystems; reactions are grouped by the subsystem or pathway that their identifiers have in BiGG, VMH, KEGG or MetaCyc, so a group may be only a fragment of its pathway.
Gene identifiers with a prefix, such as pcat:Pcatena_15440, appear to be sequence matches in KEGG and can belong to other species.

- 6-Methylmercaptopurine + PRPP ⇌ 6-Methylthioinosine-5'-monophosphate + PPi + H+ in the cytosol. 6-Methylthiopurine 5'-Monophosphate Ribonucleotide:Diphosphate Phospho-D-Ribosyltransferase (EC 2.4.2.8), encoded by pcat:Pcatena_15440.
- Mercaptopurine + PRPP ⇌ 6-Thioinosine 5'-monophosphate + PPi + H+ in the cytosol. 6-Thioinosine 5'-Monophosphate:Diphosphate Phospho-D-Ribosyltransferase (EC 2.4.2.8), encoded by pcat:Pcatena_15440.
- H2O + NAD + 6-Thioinosine 5'-monophosphate ⇌ 6-Thioxanthine 5'-monophosphate + NADH + H+ in the cytosol. 6-thioinosine 5'-monophosphate:NAD+ oxidoreductase (EC 1.1.1.205), encoded by pcat:Pcatena_07110.
- 6-Thioxanthine 5'-monophosphate + H2O + ATP + L-Glutamine ⇌ 6-Thioguanosine monophosphate + PPi + AMP + L-Glutamate + 3 H+ in the cytosol. 6-Thioxanthine 5'-Monophosphate:L-Glutamine Amido-Ligase (Amp-Forming) (EC 6.3.5.2), encoded by pcat:Pcatena_14720.
- Thioguanine + PRPP ⇌ 6-Thioguanosine monophosphate + PPi + H+ in the cytosol. 6-Thioguanosine Monophosphate:Diphosphate Phospho-D-Ribosyltransferase (EC 2.4.2.8), encoded by pcat:Pcatena_15440.
- 5-Fluorodihydrouracil + H2O ⇌ 2-Fluoro-3-ureidopropionic acid + H+ in the cytosol. 5,6-dihydro-5-fluorouracil amidohydrolase (EC 3.5.2.2), encoded by pcat:Pcatena_09740.

Subsystem: Drug metabolism - other enzymes